2,5-xylenol and 3,5-xylenol degradation in Penicillium polonicum
Subsystem of Ppolonicum (Penicillium-GEMs), a genome-scale metabolic model of Penicillium polonicum. It holds 6 reactions and 9 genes.
The model file names no subsystems; reactions are grouped by the subsystem or pathway that their identifiers have in BiGG, VMH, KEGG or MetaCyc, so a group may be only a fragment of its pathway.

1. no name ENZRXN-24110 (RXN-16949)
   3-hydroxy-4-methyl-benzoate + NADH + H+ + oxygen => NAD+ + 4-methylgentisate + H2O  (CCO-CYTOSOL)
   Genes: PENSP4T00000003057 or PENSP4T00000005455 or PENSP4T00000007690 or PENSP4T00000008246 or PENSP4T00000008390

2. no name ENZRXN-24120 (RXN-16947)
   oxygen + 4-methylgentisate => (2E)-3-methyl-4,6-dioxohept-2-enedioate + H+  (CCO-CYTOSOL)
   Genes: PENSP4T00000001845

3. no name ENZRXN-24109 (RXN-16948)
   (2E)-3-methyl-4,6-dioxohept-2-enedioate + H2O => pyruvate + citraconate + H+  (CCO-CYTOSOL)
   Genes: PENSP4T00000005866 or PENSP4T00000010034 or PENSP4T00000010402

4. no name ENZRXN-24111 (RXN-16950)
   3-hydroxy-5-methyl-benzoate + NADH + H+ + oxygen => 3-methylgentisate + H2O + NAD+  (CCO-CYTOSOL)
   Genes: PENSP4T00000003057 or PENSP4T00000005455 or PENSP4T00000007690 or PENSP4T00000008246 or PENSP4T00000008390

5. no name ENZRXN-24118 (RXN-16945)
   oxygen + 3-methylgentisate => (2E)-2-methyl-4,6-dioxohept-2-enedioate + H+  (CCO-CYTOSOL)
   Genes: PENSP4T00000001845

6. no name ENZRXN-24108 (RXN-16946)
   (2E)-2-methyl-4,6-dioxohept-2-enedioate + H2O => pyruvate + citraconate + H+  (CCO-CYTOSOL)
   Genes: PENSP4T00000005866 or PENSP4T00000010034 or PENSP4T00000010402

Genes: PENSP4T00000003057, PENSP4T00000005455, PENSP4T00000007690, PENSP4T00000008246, PENSP4T00000008390, PENSP4T00000005866, PENSP4T00000010034, PENSP4T00000010402, PENSP4T00000001845